Valine, leucine, and isoleucine metabolism in Aeromicrobium choanae 9H 4
Subsystem of EMBL GEMs Aeromicrobium choanae 9H 4, a genome-scale metabolic model of Aeromicrobium choanae 9H 4. It holds 16 reactions and 14 genes.
The model file names no subsystems; reactions are grouped by the subsystem or pathway that their identifiers have in BiGG, VMH, KEGG or MetaCyc, so a group may be only a fragment of its pathway.

1. Acetolactate synthase, EC 2.2.1.6
   H+ + 2 Pyruvate => (S)-2-Acetolactate + CO2  (cytosol)
   Genes: (WP_078698484.1 and WP_078698485.1) or (WP_078698484.1 and WP_078700490.1)

2. Ketol-acid reductoisomerase (2,3-dihydroxy-3-methylbutanoate), EC 1.1.1.86
   (R)-2,3-Dihydroxy-3-methylbutanoate + Nicotinamide adenine dinucleotide phosphate <=> (S)-2-Acetolactate + H+ + Nicotinamide adenine dinucleotide phosphate - reduced  (cytosol)
   Genes: WP_078698483.1

3. Dihydroxy-acid dehydratase (2,3-dihydroxy-3-methylbutanoate), EC 4.2.1.9
   (R)-2,3-Dihydroxy-3-methylbutanoate => 3-Methyl-2-oxobutanoate + H2O  (cytosol)
   Genes: WP_078698488.1

4. 2-isopropylmalate synthase, EC 2.3.3.13
   3-Methyl-2-oxobutanoate + Acetyl-CoA + H2O => 3-Carboxy-3-hydroxy-4-methylpentanoate + Coenzyme A + H+  (cytosol)
   Genes: WP_078698598.1 or WP_078700956.1

5. 2-isopropylmalate hydratase, EC 4.2.1.33
   2-Isopropylmaleate + H2O <=> 3-Carboxy-3-hydroxy-4-methylpentanoate  (cytosol)
   Genes: WP_078698540.1 and WP_078698541.1

6. Valine dehydrogenase, EC 1.4.1.23, 1.4.1.9
   H2O + Nicotinamide adenine dinucleotide + L-Valine <=> 3-Methyl-2-oxobutanoate + H+ + Nicotinamide adenine dinucleotide - reduced + Ammonium  (cytosol)
   Genes: WP_078699959.1

7. Valine transaminase, EC 2.6.1.6
   2-Oxoglutarate + L-Valine <=> 3-Methyl-2-oxobutanoate + L-Glutamate  (cytosol)
   Genes: WP_078698475.1 or WP_078700840.1

8. Isoleucine transaminase, EC 2.6.1.42
   2-Oxoglutarate + L-Isoleucine <=> (S)-3-Methyl-2-oxopentanoate + L-Glutamate  (cytosol)
   Genes: WP_078698475.1 or WP_078700840.1

9. Leucine transaminase, EC 2.6.1.67
   2-Oxoglutarate + L-Leucine <=> 4-Methyl-2-oxopentanoate + L-Glutamate  (cytosol)
   Genes: WP_078698475.1 or WP_078700840.1

10. L leucine dehydrogenase, EC 1.4.1.9
   H2O + L-Leucine + Nicotinamide adenine dinucleotide <=> 4-Methyl-2-oxopentanoate + H+ + Nicotinamide adenine dinucleotide - reduced + Ammonium  (cytosol)
   Genes: WP_078699959.1

11. 3-isopropylmalate dehydrogenase, EC 1.1.1.85
   3-Carboxy-2-hydroxy-4-methylpentanoate + Nicotinamide adenine dinucleotide => 3-Carboxy-4-methyl-2-oxopentanoate + H+ + Nicotinamide adenine dinucleotide - reduced  (cytosol)
   Genes: WP_078698476.1

12. 2-Oxo-4-methyl-3-carboxypentanoate decarboxylation, EC 1.1.1.85
   3-Carboxy-4-methyl-2-oxopentanoate + H+ => 4-Methyl-2-oxopentanoate + CO2  (cytosol)
   Genes: none (spontaneous)

13. 3-isopropylmalate dehydratase, EC 4.2.1.33
   3-Carboxy-2-hydroxy-4-methylpentanoate <=> 2-Isopropylmaleate + H2O  (cytosol)
   Genes: WP_078698540.1 and WP_078698541.1

14. L-threonine deaminase, EC 4.3.1.19
   L-Threonine => 2-Oxobutanoate + Ammonium  (cytosol)
   Genes: WP_078698906.1

15. 2-aceto-2-hydroxybutanoate synthase, EC 2.2.1.6
   2-Oxobutanoate + H+ + Pyruvate => (S)-2-Aceto-2-hydroxybutanoate + CO2  (cytosol)

16. Ketol-acid reductoisomerase (2-Acetolactate), EC 1.1.1.86
   (S)-2-Aceto-2-hydroxybutanoate + H+ + Nicotinamide adenine dinucleotide phosphate - reduced <=> (R)-2,3-Dihydroxy-3-methylpentanoate + Nicotinamide adenine dinucleotide phosphate  (cytosol)
   Genes: WP_078698483.1

Genes: WP_078698484.1, WP_078698485.1, WP_078700490.1, WP_078698488.1, WP_078698475.1, WP_078700840.1, WP_078698476.1, WP_078698540.1, WP_078698541.1, WP_078698598.1, WP_078700956.1, WP_078698483.1, WP_078699959.1, WP_078698906.1